Nutrient uptake > metal homeostasis > iron > regulation > iron homeostasis regulator (POPEYE)
Lonicera japonica, MapMan bin assignment (PLAZA 5.0)

Identifier: 25.4.2.1.4
Parent bin: Nutrient uptake > metal homeostasis > iron > regulation

Genes assigned to this bin (3):
- Lj2A468T74
- Lj5C112T10
- Lj5C185T3
